EMBL GEMs Brucella melitensis bv 1 str 16M: Glycine and Serine Metabolism
Organism: Brucella melitensis bv 1 str 16M
7 reactions and 6 genes.
The model file names no subsystems; reactions are grouped by the subsystem or pathway that their identifiers have in BiGG, VMH, KEGG or MetaCyc, so a group may be only a fragment of its pathway.

- Acetyl-CoA + Glycine <-> L-2-Amino-3-oxobutanoate + CoA in the cytosol. Glycine C-acetyltransferase (EC 2.3.1.37), no gene assigned.
- ATP + (R)-Glycerate -> D-Glycerate 2-phosphate + ADP + H+ in the cytosol. Glycerate kinase (EC 2.7.1.31), encoded by WP_014489995.1.
- 3-Phospho-D-glycerate + NAD+ -> 3-Phosphohydroxypyruvate + H+ + NADH in the cytosol. Phosphoglycerate dehydrogenase (EC 1.1.1.95), encoded by WP_004681827.1 or WP_004684141.1.
- 3-Phosphohydroxypyruvate + L-Glutamate -> 2-Oxoglutarate + O-Phospho-L-serine in the cytosol. Phosphoserine transaminase (EC 2.6.1.52), encoded by WP_004684142.1.
- H2O + O-Phospho-L-serine -> Phosphate + L-Serine in the cytosol. Phosphoserine phosphatase (L-serine) (EC 3.1.3.3), encoded by WP_004686948.1.
- L-Serine -> Ammonium + Pyruvate in the cytosol. L-serine deaminase (EC 4.3.1.19), encoded by WP_004683896.1.
- D-Serine -> Ammonium + Pyruvate in the cytosol. D-serine deaminase (EC 4.3.1.18), encoded by WP_004683896.1.